Mitosis

Organism: Juglans regia
Source: Plant Reactome R-JRE-9640713; GO: mitotic cell cycle (GO:0000278)

Inferred computationally, by protein orthology, from the curated rice pathway; names of forms and residue numbers follow that pathway's proteins.

Part of: Cell cycle
Contains the pathways:
- G1 phase (followed by: G1/S transition)
- G1/S transition (followed by: S phase)
- S phase

Participating genes (sub-pathways included) (102): Jr03_23620, Jr04_10920, Jr04_15330, Jr04_15340, Jr04_21040, Jr04_21050, Jr05_01500, Jr05_01510, Jr05_12670, Jr06_16770, Jr07_01520, Jr07_04770, Jr07_04780, Jr08_02460, Jr08_02530, Jr08_07180, Jr08_07190, Jr11_25330, Jr11_25340, Jr12_00080, Jr12_00090, Jr13_15750, Jr13_26150, Jr13_26160, Jr13_26190, Jr14_09390, Jr14_14990, Jr14_15370, Jr15_02930, Jr15_03020, Jr16_03940, Jr16_07230, Jr16_07240, Jr16_07250, Jr16_07260, Jr16_07270, Jr16_11650, Jr16_11660, Jr16_15110, Jr16_16340, Jr16_16350, Jr16_16360, Jr16_16370, LOC108979248, LOC108980577, LOC108983727, LOC108983813, LOC108984009, LOC108984440, LOC108985214, LOC108985303, LOC108985695, LOC108986308, LOC108987095, LOC108987612, LOC108988770, LOC108989514, LOC108989700, LOC108990186, LOC108990418, LOC108991610, LOC108991783, LOC108993223, LOC108993303, LOC108993827, LOC108993888, LOC108994160, LOC108994712, LOC108996078, LOC108996361, LOC108996506, LOC108998230, LOC108998279, LOC108998680, LOC108999096, LOC109000861, LOC109003593, LOC109003798, LOC109004306, LOC109004847, LOC109005731, LOC109006032, LOC109006699, LOC109007304, LOC109007378, LOC109007656, LOC109008887, LOC109008893, LOC109009092, LOC109009114, LOC109009746, LOC109009836, LOC109009928, LOC109009939, LOC109011576, LOC109012086, LOC109012089, LOC109013821, LOC109019482, LOC109019513, LOC109020747, LOC109021533